Organism: Marchantia polymorpha
Source: MapMan bin assignment (PLAZA 5.0)

Coat protein II (COPII) coatomer machinery (10):
Mapoly0001s0292, Mapoly0003s0232, Mapoly0009s0021, Mapoly0009s0042, Mapoly0009s0085, Mapoly0068s0040, Mapoly0080s0042, Mapoly0082s0050, Mapoly0082s0086, Mapoly0156s0008

Protein cargo receptor activities (4):
Mapoly0068s0081, Mapoly0005s0169, Mapoly0124s0019, Mapoly0090s0064

Tethering (6):
Mapoly0052s0059, Mapoly0012s0171, Mapoly0010s0129, Mapoly0006s0106, Mapoly0002s0104, Mapoly0130s0031

MapMan bin: Vesicle trafficking > ER export trafficking
Identifier: 22.1
Parent bin: Vesicle trafficking
Child terms with annotated genes: Vesicle trafficking > ER export trafficking > Coat protein II (COPII) coatomer machinery (10); Vesicle trafficking > ER export trafficking > protein cargo receptor activities (4); Vesicle trafficking > ER export trafficking > vesicle tethering (6)
